One subsystem of EMBL GEMs Streptomyces alboflavus MDJK44, a genome-scale metabolic model of Streptomyces alboflavus MDJK44: 112 reactions and 77 genes.
The model file names no subsystems; reactions are grouped by the subsystem or pathway that their identifiers have in BiGG, VMH, KEGG or MetaCyc, so a group may be only a fragment of its pathway.

1. 2',3'-cyclic-nucleotide phosphodiesterase (UMP) (periplasm), EC 3.1.4.16
   2',3'-Cyclic UMP + H2O => 3'-UMP + H+  (periplasm)
   Genes: WP_087883668.1

2. 3'-nucleotidase (UMP) (periplasm), EC 3.1.3.6
   3'-UMP + H2O => Phosphate + Uridine  (periplasm)
   Genes: WP_087883668.1

3. 2',3'-cyclic-nucleotide phosphodiesterase (CMP) (periplasm), EC 3.1.4.16
   2',3'-Cyclic CMP + H2O => 3'-cmp + H+  (periplasm)
   Genes: WP_087883668.1

4. 3'-nucleotidase (CMP) (periplasm), EC 3.1.3.6
   3'-cmp + H2O => Cytidine + Phosphate  (periplasm)
   Genes: WP_087883668.1

5. 2',3'-cyclic-nucleotide phosphodiesterase (AMP) (periplasm), EC 3.1.4.16
   2',3'-Cyclic AMP + H2O => 3'-AMP + H+  (periplasm)
   Genes: WP_087883668.1

6. 3'-nucleotidase (AMP) (periplasm), EC 3.1.3.6
   3'-AMP + H2O => Adenosine + Phosphate  (periplasm)
   Genes: WP_087883668.1

7. 2',3'-cyclic-nucleotide phosphodiesterase (GMP) (periplasm), EC 3.1.4.16
   2',3'-Cyclic GMP + H2O => 3'-GMP + H+  (periplasm)
   Genes: WP_087883668.1

8. 3'-nucleotidase (GMP) (periplasm), EC 3.1.3.6
   3'-GMP + H2O => Guanosine + Phosphate  (periplasm)
   Genes: WP_087883668.1

9. Adenylate kinase, EC 2.7.4.3
   AMP + ATP <=> 2 ADP  (cytosol)
   Genes: WP_087885485.1

10. Adentylate kinase (GTP), EC 2.7.4.4
   AMP + GTP <=> ADP + GDP  (cytosol)
   Genes: WP_087885485.1

11. ADPribose diphosphatase, EC 3.6.1.13
   ADPribose + H2O => AMP + 2 H+ + Alpha-D-Ribose 5-phosphate  (cytosol)
   Genes: OO63_RS00120 [WP_030356052_1] or OO63_RS01370 [WP_030356296_1] or OO63_RS05010 [WP_030357543_1] or OO63_RS33140 [WP_030362786_1] or OO63_RS38900 [WP_030363473_1] or WP_087882504.1

12. Ap4A synthetase, EC 2.7.7
   2 ATP + H+ => P1,P4-Bis(5'-adenosyl) tetraphosphate + Diphosphate  (cytosol)
   Genes: WP_087886777.1

13. Ap4A hydrolase, EC 3.6.1.41
   P1,P4-Bis(5'-adenosyl) tetraphosphate + H2O => 2 ADP + 2 H+  (cytosol)
   Genes: WP_087883328.1 or WP_087884932.1 or WP_087887914.1

14. ATP amine hydrolysis (spontaneous), EC 3.5.4.18
   ATP + H+ + H2O => ITP + Ammonium  (cytosol)
   Genes: none (spontaneous)

15. Adentylate kinase (ITP)
   AMP + ITP <=> ADP + IDP  (cytosol)
   Genes: WP_087885485.1

16. Nucleoside-triphosphatase (ITP), EC 3.6.1.5
   H2O + ITP => H+ + IDP + Phosphate  (cytosol)
   Genes: WP_087886289.1

17. Nucleoside triphosphate pyrophosphorylase (itp), EC 3.6.1.8
   H2O + ITP => H+ + IMP + Diphosphate  (cytosol)
   Genes: WP_087884290.1 or WP_087884417.1

18. Cytosine deaminase, EC 3.5.4.1
   Cytosine + H+ + H2O => Ammonium + Uracil  (cytosol)
   Genes: tadA [WP_030363600_1]

19. Pyrimidine-nucleoside phosphorylase (uracil), EC 2.4.2.3
   Phosphate + Uridine <=> Alpha-D-Ribose 1-phosphate + Uracil  (cytosol)
   Genes: WP_087883391.1

20. Purine-nucleoside phosphorylase (Adenosine), EC 2.4.2.1
   Adenosine + Phosphate <=> Adenine + Alpha-D-Ribose 1-phosphate  (cytosol)
   Genes: OO63_RS40315 [WP_030363584_1]

21. Adenine deaminase, EC 3.5.4.2
   Adenine + H+ + H2O => Hypoxanthine + Ammonium  (cytosol)
   Genes: WP_087882791.1 or WP_087885480.1

22. Hypoxanthine dehydrogenase, EC 1.17.1.4
   H2O + Hypoxanthine + NAD+ => H+ + NADH + Xanthine  (cytosol)
   Genes: OO63_RS15985 [WP_030360068_1] or WP_087886298.1 or (OO63_RS16005 [WP_030360064_1] and WP_087886175.1 and WP_087887602.1)

23. Purine-nucleoside phosphorylase (Xanthosine), EC 2.4.2.1
   Phosphate + Xanthosine <=> Alpha-D-Ribose 1-phosphate + Xanthine  (cytosol)
   Genes: OO63_RS40315 [WP_030363584_1]

24. Purine-nucleoside phosphorylase (Guanosine), EC 2.4.2.15
   Guanosine + Phosphate <=> Guanine + Alpha-D-Ribose 1-phosphate  (cytosol)
   Genes: OO63_RS40315 [WP_030363584_1]

25. Guanine deaminase, EC 3.5.4.3
   Guanine + H+ + H2O => Ammonium + Xanthine  (cytosol)
   Genes: WP_087883790.1

26. Xanthine dehydrogenase, EC 1.17.1.4
   H2O + NAD+ + Xanthine => H+ + NADH + Urate  (cytosol)
   Genes: OO63_RS15985 [WP_030360068_1] or WP_087882600.1 or WP_087886298.1 or (OO63_RS16005 [WP_030360064_1] and WP_087886175.1 and WP_087887602.1)

27. Xanthine phosphoribosyltransferase, EC 2.4.2.8
   5-Phospho-alpha-D-ribose 1-diphosphate + Xanthine => Diphosphate + Xanthosine 5'-phosphate  (cytosol)
   Genes: OO63_RS27765 [WP_030362096_1]

28. 5'-nucleotidase (XMP), EC 3.1.3.5
   H2O + Xanthosine 5'-phosphate => Phosphate + Xanthosine  (cytosol)
   Genes: WP_087883668.1

29. Guanine phosphoribosyltransferase, EC 2.4.2.8
   Guanine + 5-Phospho-alpha-D-ribose 1-diphosphate => GMP + Diphosphate  (cytosol)
   Genes: OO63_RS27765 [WP_030362096_1]

30. Guanylate kinase (GMP:ATP), EC 2.7.4.8
   ATP + GMP <=> ADP + GDP  (cytosol)
   Genes: gmk [WP_051810981_1]

31. 5'-nucleotidase (GMP), EC 3.1.3.5
   GMP + H2O => Guanosine + Phosphate  (cytosol)
   Genes: WP_087883668.1

32. Purine-nucleoside phosphorylase (Deoxyguanosine), EC 2.4.2.4
   Deoxyguanosine + Phosphate <=> 2-Deoxy-D-ribose 1-phosphate + Guanine  (cytosol)
   Genes: OO63_RS40315 [WP_030363584_1]

33. Purine-nucleoside phosphorylase (Deoxyadenosine), EC 2.4.2.1
   Deoxyadenosine + Phosphate <=> 2-Deoxy-D-ribose 1-phosphate + Adenine  (cytosol)
   Genes: OO63_RS40315 [WP_030363584_1]

34. Purine-nucleoside phosphorylase (Deoxyinosine), EC 2.4.2.4
   Deoxyinosine + Phosphate <=> 2-Deoxy-D-ribose 1-phosphate + Hypoxanthine  (cytosol)
   Genes: OO63_RS40315 [WP_030363584_1]

35. Thymidine phosphorylase, EC 2.4.2.4
   Phosphate + Thymidine <=> 2-Deoxy-D-ribose 1-phosphate + Thymine  (cytosol)
   Genes: WP_087885636.1

36. Hypoxanthine phosphoribosyltransferase (Hypoxanthine), EC 2.4.2.8
   Hypoxanthine + 5-Phospho-alpha-D-ribose 1-diphosphate => IMP + Diphosphate  (cytosol)
   Genes: hpt [WP_030361055_1] or OO63_RS27765 [WP_030362096_1]

37. Purine-nucleoside phosphorylase (Inosine), EC 2.4.2.15
   Inosine + Phosphate <=> Hypoxanthine + Alpha-D-Ribose 1-phosphate  (cytosol)
   Genes: OO63_RS40315 [WP_030363584_1]

38. Pyrimidine oxygenase
   H+ + NADH + O2 + Uracil => NAD+ + Ureidoacrylate peracid  (cytosol)
   Genes: (WP_087882761.1 and WP_087885454.1) or (WP_087883857.1 and WP_087885454.1) or (WP_087885454.1 and WP_087887910.1)

39. Peroxyureidoacrylate hydrolase, EC 3.5.1.110
   H2O + Ureidoacrylate peracid => Carbamate + H+ + Peroxyaminoacrylate  (cytosol)
   Genes: WP_087882708.1

40. Carbamate deaminase, EC 4.2.1.104
   Carbamate + 2 H+ => CO2 + Ammonium  (cytosol)
   Genes: none (spontaneous)

41. Peroxyaminoacrylate reductase
   NADH + Peroxyaminoacrylate => 3-Aminoacrylate + H2O + NAD+  (cytosol)
   Genes: OO63_RS10740 [WP_030359615_1]

42. 3-aminoacrylate hydrolase, EC 3.5.1.-
   3-Aminoacrylate + H+ + H2O => Malonate semialdehyde + Ammonium  (cytosol)
   Genes: WP_087884467.1

43. Uracil phosphoribosyltransferase, EC 2.4.2.9
   5-Phospho-alpha-D-ribose 1-diphosphate + Uracil => Diphosphate + UMP  (cytosol)
   Genes: pyrR [WP_030360475_1] or upp [WP_030363603_1]

44. 5'-nucleotidase (UMP), EC 3.1.3.5
   H2O + UMP => Phosphate + Uridine  (cytosol)
   Genes: WP_087883668.1 or WP_087887888.1

45. Uridine kinase  ATPUridine, EC 2.7.1.48
   ATP + Uridine => ADP + H+ + UMP  (cytosol)
   Genes: WP_087884252.1

46. UMP kinase, EC 2.7.4.4
   ATP + UMP <=> ADP + UDP  (cytosol)
   Genes: WP_030356067.1 or WP_087886029.1

47. Uridine kinase (GTP:Uridine), EC 2.7.1.48
   GTP + Uridine => GDP + H+ + UMP  (cytosol)
   Genes: WP_087884252.1

48. Cytidylate kinase (CMP), EC 2.7.4.25
   ATP + CMP <=> ADP + CDP  (cytosol)
   Genes: WP_030356067.1

49. Nucleoside-diphosphate kinase (ATP:CDP), EC 2.7.4.6
   ATP + CDP <=> ADP + CTP  (cytosol)
   Genes: ndk [WP_030362601_1]

50. Nucleoside-triphosphatase (CTP), EC 3.6.1.5
   CTP + H2O => CDP + H+ + Phosphate  (cytosol)
   Genes: WP_087886289.1

51. Ribonucleoside-diphosphate reductase (CDP), EC 1.17.4.1
   CDP + Reduced thioredoxin => DCDP + H2O + Oxidized thioredoxin  (cytosol)
   Genes: trxA [WP_030357769_1] or trxA [WP_030362580_1] or WP_087886116.1 or (WP_087885797.1 and WP_087887854.1) or (WP_087887311.1 and WP_087887312.1)

52. Cytidylate kinase (dCMP), EC 2.7.4.25
   ATP + DCMP <=> ADP + DCDP  (cytosol)
   Genes: WP_030356067.1

53. Nucleoside-diphosphate kinase (ATP:dCDP), EC 2.7.4.6
   ATP + DCDP <=> ADP + DCTP  (cytosol)
   Genes: ndk [WP_030362601_1]

54. DCTP deaminase, EC 3.5.4.13
   DCTP + H+ + H2O => DUTP + Ammonium  (cytosol)
   Genes: dcd [WP_030362097_1]

55. Nucleoside-diphosphate kinase (ATP:dUDP), EC 2.7.4.6
   ATP + DUDP <=> ADP + DUTP  (cytosol)
   Genes: ndk [WP_030362601_1]

56. Nucleoside triphosphate pyrophosphorylase (dctp), EC 3.6.1.65
   DCTP + H2O => DCMP + H+ + Diphosphate  (cytosol)
   Genes: OO63_RS37550 [WP_030358083_1] or WP_087882956.1 or WP_087883889.1 or WP_087884417.1

57. 5'-nucleotidase (dCMP), EC 3.1.3.89
   DCMP + H2O => Deoxycytidine + Phosphate  (cytosol)
   Genes: WP_087883668.1

58. Deoxycytidine deaminase, EC 3.5.4.5
   Deoxycytidine + H+ + H2O => Deoxyuridine + Ammonium  (cytosol)

59. Deoxyuridine kinase (ATP:Deoxyuridine), EC 2.7.1.21
   ATP + Deoxyuridine => ADP + DUMP + H+  (cytosol)
   Genes: OO63_RS37375 [WP_030357337_1]

60. 5'-nucleotidase (dUMP), EC 3.1.3.89
   DUMP + H2O => Deoxyuridine + Phosphate  (cytosol)
   Genes: WP_087883668.1 or WP_087887888.1

61. Thymidylate synthase, EC 2.1.1.45
   DUMP + 5,10-Methylenetetrahydrofolate => 7,8-Dihydrofolate + DTMP  (cytosol)
   Genes: WP_087887064.1

62. DTMP kinase, EC 2.7.4.9
   ATP + DTMP <=> ADP + DTDP  (cytosol)
   Genes: WP_087885233.1

63. Nucleoside-diphosphate kinase (ATP:dTDP), EC 2.7.4.6
   ATP + DTDP <=> ADP + DTTP  (cytosol)
   Genes: ndk [WP_030362601_1]

64. Nucleoside triphosphate pyrophosphorylase (dttp), EC 3.6.1.19
   DTTP + H2O => DTMP + H+ + Diphosphate  (cytosol)
   Genes: WP_087884417.1

65. 5'-nucleotidase (dTMP), EC 3.1.3.89
   DTMP + H2O => Phosphate + Thymidine  (cytosol)
   Genes: WP_087883668.1 or WP_087887888.1

66. Thymidine kinase (ATP:thymidine), EC 2.7.1.21
   ATP + Thymidine => ADP + DTMP + H+  (cytosol)
   Genes: OO63_RS37375 [WP_030357337_1]

67. Uridylate kinase (dUMP), EC 2.7.4.9
   ATP + DUMP <=> ADP + DUDP  (cytosol)
   Genes: WP_030356067.1

68. Nucleoside triphosphate pyrophosphorylase (ctp), EC 3.6.1.8
   CTP + H2O => CMP + H+ + Diphosphate  (cytosol)
   Genes: OO63_RS37550 [WP_030358083_1] or WP_087882956.1 or WP_087883889.1 or WP_087884417.1

69. Diguanylate cyclase
   2 GTP => 2 Diphosphate + Cyclic diguanosine monophosphate  (cytosol)
   Genes: OO63_RS40880 [WP_016644465_1] or cdgB [WP_030363497_1] or WP_087882886.1 or WP_087883522.1 or WP_087884091.1 or WP_087884230.1 or WP_087885656.1 or WP_087885959.1

70. GTP diphosphohydrolase, EC 3.6.1.5
   GTP + 2 H2O => GMP + 2 H+ + 2 Phosphate  (cytosol)
   Genes: WP_087883322.1

71. GTP amine hydrolysis (spontaneous)
   GTP + H+ + H2O => Ammonium + XTP  (cytosol)
   Genes: none (spontaneous)

72. Nucleoside triphosphate pyrophosphorylase (xtp), EC 3.6.1.66
   H2O + XTP => H+ + Diphosphate + Xanthosine 5'-phosphate  (cytosol)
   Genes: WP_087884290.1

73. Linear diguanylate phosphodiesterase
   H2O + 5-Phosphoguanylyl(3->5)guanosine => 2 GMP + H+  (cytosol)

74. Nucleoside-diphosphate kinase (ATP:GDP), EC 2.7.4.6
   ATP + GDP <=> ADP + GTP  (cytosol)
   Genes: ndk [WP_030362601_1]

75. Nucleoside-diphosphate kinase (ATP:UDP), EC 2.7.4.6
   ATP + UDP <=> ADP + UTP  (cytosol)
   Genes: ndk [WP_030362601_1]

76. Nucleoside triphosphate pyrophosphorylase (utp), EC 3.6.1.8
   H2O + UTP => H+ + Diphosphate + UMP  (cytosol)
   Genes: WP_087884417.1

77. Ribonucleoside-triphosphate reductase (UTP) (flavodoxin)
   UTP + Flavodoxin (reduced) - obsolete => DUTP + H2O + Flavodoxin (oxidized) - obsolete  (cytosol)

78. Nicotinate-nucleotide adenylyltransferase, EC 2.7.7.18
   ATP + H+ + Nicotinate D-ribonucleotide <=> Deamino-NAD+ + Diphosphate  (cytosol)
   Genes: nadD [WP_030362625_1] or WP_087882504.1

79. 5'-nucleotidase (XMP), EC 3.1.3.5
   H2O + Xanthosine 5'-phosphate => Phosphate + Xanthosine  (periplasm)
   Genes: WP_087887689.1

80. 5'-nucleotidase (IMP), EC 3.1.3.5
   H2O + IMP => Inosine + Phosphate  (periplasm)
   Genes: WP_087887689.1

81. 5'-nucleotidase (UMP), EC 3.1.3.5
   H2O + UMP => Phosphate + Uridine  (periplasm)
   Genes: WP_087887689.1

82. 5'-nucleotidase (dCMP), EC 3.1.3.89
   DCMP + H2O => Deoxycytidine + Phosphate  (periplasm)
   Genes: WP_087887689.1

83. 5'-nucleotidase (CMP), EC 3.1.3.91
   CMP + H2O => Cytidine + Phosphate  (cytosol)
   Genes: WP_087883668.1

84. Cytidine deaminase, EC 3.5.4.5
   Cytidine + H+ + H2O => Ammonium + Uridine  (cytosol)
   Genes: WP_087885635.1

85. ATP:cytidine 5'-phosphotransferase, EC 2.7.1.48
   ATP + Cytidine => ADP + CMP + H+  (cytosol)
   Genes: WP_087884252.1

86. Cytidine kinase (GTP), EC 2.7.1.48
   Cytidine + GTP => CMP + GDP + H+  (cytosol)
   Genes: WP_087884252.1

87. 5'-nucleotidase (CMP), EC 3.1.3.91
   CMP + H2O => Cytidine + Phosphate  (periplasm)
   Genes: WP_087887689.1

88. 5'-nucleotidase (dTMP), EC 3.1.3.89
   DTMP + H2O => Phosphate + Thymidine  (periplasm)
   Genes: WP_087887689.1

89. 5'-nucleotidase (dAMP), EC 3.1.3.89
   DAMP + H2O => Deoxyadenosine + Phosphate  (periplasm)
   Genes: WP_087887689.1

90. 5'-nucleotidase (AMP), EC 3.1.3.5
   AMP + H2O => Adenosine + Phosphate  (cytosol)
   Genes: WP_087883668.1

91. Adenosine deaminase, EC 3.5.4.4
   Adenosine + H+ + H2O => Inosine + Ammonium  (cytosol)
   Genes: WP_087884051.1 or WP_087885480.1 or WP_087885641.1 or WP_087886041.1

92. Adenosine kinase, EC 2.7.1.74
   Adenosine + ATP => ADP + AMP + H+  (cytosol)
   Genes: OO63_RS22400 [WP_030360907_1] or WP_087885485.1

93. 5'-nucleotidase (AMP), EC 3.1.3.5
   AMP + H2O => Adenosine + Phosphate  (periplasm)
   Genes: WP_087887689.1

94. 5'-nucleotidase (dGMP), EC 3.1.3.89
   DGMP + H2O => Deoxyguanosine + Phosphate  (periplasm)
   Genes: WP_087887689.1

95. 5'-nucleotidase (GMP), EC 3.1.3.5
   GMP + H2O => Guanosine + Phosphate  (periplasm)
   Genes: WP_087887689.1

96. Nucleoside-triphosphatase (GTP), EC 3.6.5.6
   GTP + H2O => GDP + H+ + Phosphate  (cytosol)
   Genes: WP_087886289.1

97. Nucleoside triphosphate pyrophosphorylase (gtp), EC 3.6.1.8
   GTP + H2O => GMP + H+ + Diphosphate  (cytosol)
   Genes: WP_087884417.1 or WP_087884829.1

98. Nucleoside triphosphate pyrophosphorylase (atp), EC 3.6.1.8
   ATP + H2O => AMP + H+ + Diphosphate  (cytosol)
   Genes: WP_087884417.1

99. Nucleoside triphosphate tripolyhydrolase
   GTP + H2O => Guanosine + Inorganic triphosphate  (cytosol)
   Genes: WP_087883999.1

100. Ribonucleoside-diphosphate reductase (ADP), EC 1.17.4.1
   ADP + Reduced thioredoxin => DADP + H2O + Oxidized thioredoxin  (cytosol)
   Genes: trxA [WP_030357769_1] or trxA [WP_030362580_1] or WP_087886116.1 or (WP_087885797.1 and WP_087887854.1)

101. Deoxyadenylate kinase, EC 2.7.4.3
   ATP + DAMP <=> ADP + DADP  (cytosol)
   Genes: OO63_RS08265 [WP_051810652_1] or WP_087885485.1

102. Nucleoside-diphosphate kinase (ATP:dADP), EC 2.7.4.6
   ATP + DADP <=> ADP + DATP  (cytosol)
   Genes: ndk [WP_030362601_1]

103. Nucleoside triphosphate pyrophosphorylase (datp), EC 3.6.1.19
   DATP + H2O => DAMP + H+ + Diphosphate  (cytosol)
   Genes: WP_087884417.1

104. 5'-nucleotidase (dAMP), EC 3.1.3.89
   DAMP + H2O => Deoxyadenosine + Phosphate  (cytosol)
   Genes: WP_087883668.1

105. Deoxyadenosine deaminase, EC 3.5.4.4
   Deoxyadenosine + H+ + H2O => Deoxyinosine + Ammonium  (cytosol)
   Genes: WP_087884051.1 or WP_087885480.1 or WP_087886041.1

106. Ribonucleoside-diphosphate reductase (GDP), EC 1.17.4.1
   GDP + Reduced thioredoxin => DGDP + H2O + Oxidized thioredoxin  (cytosol)
   Genes: trxA [WP_030357769_1] or trxA [WP_030362580_1] or WP_087886116.1 or (WP_087885797.1 and WP_087887854.1) or (WP_087887311.1 and WP_087887312.1)

107. Deoxyguanylate kinase (dGMP:ATP), EC 2.7.4.8
   ATP + DGMP <=> ADP + DGDP  (cytosol)
   Genes: gmk [WP_051810981_1]

108. Nucleoside-diphosphate kinase (ATP:dGDP), EC 2.7.4.6
   ATP + DGDP <=> ADP + DGTP  (cytosol)
   Genes: ndk [WP_030362601_1]

109. Nucleoside triphosphate pyrophosphorylase (dgtp), EC 3.6.1.19
   DGTP + H2O => DGMP + H+ + Diphosphate  (cytosol)
   Genes: WP_087884417.1 or WP_087884829.1

110. 5'-nucleotidase (dGMP), EC 3.1.3.89
   DGMP + H2O => Deoxyguanosine + Phosphate  (cytosol)
   Genes: WP_087883668.1

111. Nucleoside triphosphate tripolyhydrolase, EC 3.1.5.1
   DGTP + H2O => Deoxyguanosine + Inorganic triphosphate  (cytosol)
   Genes: WP_087883999.1

112. Ribonucleoside-diphosphate reductase (UDP), EC 1.17.4.1
   Reduced thioredoxin + UDP => DUDP + H2O + Oxidized thioredoxin  (cytosol)
   Genes: trxA [WP_030357769_1] or trxA [WP_030362580_1] or WP_087886116.1 or (WP_087885797.1 and WP_087887854.1)

Genes: WP_087883668.1, WP_087884467.1, WP_087884051.1, WP_087885480.1, WP_087885641.1, WP_087886041.1, WP_087882791.1, WP_087885485.1, OO63_RS22400, OO63_RS00120, OO63_RS01370, OO63_RS05010, OO63_RS33140, OO63_RS38900, WP_087882504.1, WP_087883328.1, WP_087884932.1, WP_087887914.1, WP_087886777.1, tadA, WP_087885635.1, WP_087884252.1, WP_030356067.1, OO63_RS08265, dcd, gmk, OO63_RS40880, cdgB, WP_087882886.1, WP_087883522.1, WP_087884091.1, WP_087884230.1, WP_087885656.1, WP_087885959.1, WP_087885233.1, OO63_RS37375, WP_087883322.1, WP_087883790.1, OO63_RS27765, OO63_RS15985, WP_087886298.1, OO63_RS16005, WP_087886175.1, WP_087887602.1, hpt, ndk, nadD, WP_087887888.1, WP_087887689.1, WP_087886289.1, WP_087884417.1, WP_087884829.1, WP_087884290.1, OO63_RS37550, WP_087882956.1, WP_087883889.1, WP_087883999.1, OO63_RS10740, OO63_RS40315, WP_087883391.1, WP_087882761.1, WP_087885454.1, WP_087883857.1, WP_087887910.1, trxA, WP_087886116.1, WP_087885797.1, WP_087887854.1, WP_087887311.1, WP_087887312.1, WP_087885636.1, WP_087887064.1, WP_087886029.1, pyrR, upp, WP_087882708.1, WP_087882600.1

Subsystem: Nucleotide Salvage Pathway